MapMan bin: Vesicle trafficking > Golgi-ER retrograde trafficking > Coat protein I (COPI) coatomer machinery > coat protein complex > subunit beta2
Species: Populus trichocarpa
Database: MapMan bin assignment (PLAZA 5.0)
Identifier: 22.2.1.1.2
Parent bin: Vesicle trafficking > Golgi-ER retrograde trafficking > Coat protein I (COPI) coatomer machinery > coat protein complex

Genes assigned to this bin (2):
- LOC7472972 (coatomer subunit beta'-1)
- LOC7483508 (coatomer subunit beta'-2)
